Protein biosynthesis > translation initiation > Pre-Initiation Complex (PIC) module > eIF2 Met-tRNA binding factor activity > eIF2 Met-tRNA binding factor complex
Oryza sativa Japonica Group, MapMan bin assignment (MapMan store resource 541)

Identifier: 17.3.1.2.1
Parent bin: Protein biosynthesis > translation initiation > Pre-Initiation Complex (PIC) module > eIF2 Met-tRNA binding factor activity
Child terms with annotated genes: Protein biosynthesis > translation initiation > Pre-Initiation Complex (PIC) module > eIF2 Met-tRNA binding factor activity > eIF2 Met-tRNA binding factor complex > eIF2-alpha component activity (6); Protein biosynthesis > translation initiation > Pre-Initiation Complex (PIC) module > eIF2 Met-tRNA binding factor activity > eIF2 Met-tRNA binding factor complex > component eIF2-beta (2); Protein biosynthesis > translation initiation > Pre-Initiation Complex (PIC) module > eIF2 Met-tRNA binding factor activity > eIF2 Met-tRNA binding factor complex > component eIF2-gamma (2)

Protein biosynthesis > translation initiation > Pre-Initiation Complex (PIC) module > eIF2 Met-tRNA binding factor activity > eIF2 Met-tRNA binding factor complex > eIF2-alpha component activity (6):
LOC4332538 LOC4333935 LOC4336257 LOC4344379 LOC9266599 LOC_Os04g41530

Protein biosynthesis > translation initiation > Pre-Initiation Complex (PIC) module > eIF2 Met-tRNA binding factor activity > eIF2 Met-tRNA binding factor complex > component eIF2-beta (2):
LOC4332744, LOC4344300

Protein biosynthesis > translation initiation > Pre-Initiation Complex (PIC) module > eIF2 Met-tRNA binding factor activity > eIF2 Met-tRNA binding factor complex > component eIF2-gamma (2):
- LOC4351657 (eukaryotic translation initiation factor 2 subunit gamma)
- LOC4352748 (eukaryotic translation initiation factor 2 subunit gamma)
